Organism: Enterococcus hirae ATCC 9790. Proteins placed by automatic annotation (unreviewed entries).

Member: tRNA-guanosine(34) preQ1 transglycosylase (EC 2.4.2.29). Genes: tgt (EHR_03705, I6SAX3)
  7-aminomethyl-7-carbaguanine + guanosine(34) in tRNA = 7-aminomethyl-7-carbaguanosine(34) in tRNA + guanine [RHEA:24104]
Member: S-adenosylmethionine:tRNA ribosyltransferase-isomerase (EC 2.4.99.17). Genes: queA (EHR_03860, I6SWI3)
  7-aminomethyl-7-carbaguanosine(34) in tRNA + S-adenosyl-L-methionine = epoxyqueuosine(34) in tRNA + adenine + L-methionine + 2 H(+) [RHEA:32155]
Member: epoxyqueuosine reductase (EC 1.17.99.6). Genes: queH (EHR_02015, I6SVG5)
  epoxyqueuosine(34) in tRNA + AH2 = queuosine(34) in tRNA + A + H2O [RHEA:32159]

Pathway: tRNA-queuosine biosynthesis (trna modification) in Enterococcus hirae ATCC 9790.
